Pathway: Chloroalkane and chloroalkene degradation - Mammaliicoccus fleurettii
KEGG pathway sff00625
Organism: Mammaliicoccus fleurettii (Prokaryotes > Bacteria > Bacilli > Mammaliicoccus)
Derived from the reference map by orthology, which does not show that the pathway is active here.
Class: Metabolism > Xenobiotics biodegradation and metabolism

[Reactions]
  Chloroacetaldehyde => Chloroacetic acid. Chloroacetaldehyde + NAD+ + H2O <=> Chloroacetic acid + NADH + H+ (R05286, EC 1.2.1.3). Catalysed by aldehyde dehydrogenase (NAD+): FOB90_04265, FOB90_05595.
  trans-3-Chloro-2-propene-1-ol => trans-3-Chloroallyl aldehyde. trans-3-Chloro-2-propene-1-ol + NAD+ <=> trans-3-Chloroallyl aldehyde + NADH + H+ (R05233, EC 1.1.1.1). Catalysed by acetaldehyde dehydrogenase / alcohol dehydrogenase: adhE (FOB90_06950).
  trans-3-Chloroallyl aldehyde => trans-3-Chloroacrylic acid. trans-3-Chloroallyl aldehyde + H2O <=> trans-3-Chloroacrylic acid + 2 H+ (R05237, EC 1.2.1.3). Catalysed by aldehyde dehydrogenase (NAD+): FOB90_04265, FOB90_05595.
  cis-3-Chloro-2-propene-1-ol => cis-3-Chloroallyl aldehyde. cis-3-Chloro-2-propene-1-ol + NAD+ <=> cis-3-Chloroallyl aldehyde + NADH + H+ (R05234, EC 1.1.1.1). Catalysed by acetaldehyde dehydrogenase / alcohol dehydrogenase: adhE.
  cis-3-Chloroallyl aldehyde => cis-3-Chloroacrylic acid. cis-3-Chloroallyl aldehyde + H2O <=> cis-3-Chloroacrylic acid + 2 H+ (R05238, EC 1.2.1.3). Catalysed by aldehyde dehydrogenase (NAD+): FOB90_04265, FOB90_05595.
